# Chromatin organisation > nucleosome remodeling > SWI/SNF chromatin remodeling complexes > BAF-type modules > component BRD

Organism: Tarenaya hassleriana
Source: MapMan bin assignment (PLAZA 5.0)

Genes assigned to this bin (4):
- THA.LOC104809829
- THA.LOC104811472
- THA.LOC104813751
- THA.LOC104811614

Identifier: 12.4.1.2.2
Parent bin: Chromatin organisation > nucleosome remodeling > SWI/SNF chromatin remodeling complexes > BAF-type modules
